Organism: Rattus norvegicus (translated from human by orthology)
Evidence: text mining, prediction, high-throughput screens or automatic expansion of pathway diagrams; not curated as such by hand

Text-mined or predicted regulation:
Transcription factors without a cited paper, each regulates transcription of [this gene product]: A0A0A0MY02, A0A8I6AMA1, Clock, Cux1, Foxp2, Nfatc1, Pax5, Rxra, Smad5, Snai2, Snapc4, Srebf2, Tcf3 [ReMap, DoRothEA confidence D]; A0A8I5ZMQ8, A6IHU9, Egr1, Ets1, Fos, Foxa1, Hnf4a, Mitf [PAZAR, DoRothEA confidence D]; A6K4S7, Thap1, Zeb1 [HOCOMOCO, ReMap, DoRothEA confidence C]; A6KC47, Tfap2c [HOCOMOCO, PAZAR, DoRothEA confidence C]; E2f4, Runx1 [ARACNe-GTEx, PAZAR, DoRothEA confidence D]; Jund, Nr3c1 [ENCODE-proximal]; Mnt [ARACNe-GTEx, ReMap, DoRothEA confidence C]

Target: Csnk1d
Identifier: Q06486
Protein name: Casein kinase I isoform delta